EMBL GEMs Chitinimonas taiwanensis DSM 18899: Pyrimidine metabolism
Organism: Chitinimonas taiwanensis DSM 18899
3 reactions and 3 genes.
The model file names no subsystems; reactions are grouped by the subsystem or pathway that their identifiers have in BiGG, VMH, KEGG or MetaCyc, so a group may be only a fragment of its pathway.

1. DCTP deaminase, EC 3.5.4.13
   CTP + H+ + H2O → Ammonium + UTP  (cytosol)
   Genes: WP_072427025.1

2. Nucleoside-triphosphatase (UTP), EC 3.6.1.5
   H2O + UTP → H+ + Phosphate + UDP  (cytosol)
   Genes: WP_072429218.1 or WP_072429831.1

3. ITP:cytidine 5'-phosphotransferase, EC 2.7.1.48
   Cytidine + ITP → CMP + H+ + IDP  (cytosol)